Organism: Tarenaya hassleriana
Source: MapMan bin assignment (PLAZA 5.0)

Genes assigned to this bin (5):
THA.LOC104799743, THA.LOC104811033, THA.LOC104813898, THA.LOC104815102, THA.LOC104818364

MapMan bin: RNA processing > pre-mRNA splicing > U2-type-intron-specific major spliceosome > U4/U6 small nuclear ribonucleoprotein particle (snRNP) > protein factor (NHP2L1/SNU13)
Identifier: 16.2.1.3.4
Parent bin: RNA processing > pre-mRNA splicing > U2-type-intron-specific major spliceosome > U4/U6 small nuclear ribonucleoprotein particle (snRNP)
